Organism: Saltatorellus ferox. Proteins placed by automatic annotation (unreviewed entries).

Sub-pathway: D-ribose 5-phosphate from D-ribulose 5-phosphate (non-oxidative stage)
Step 1 of 1: ribose-5-phosphate isomerase (EC 5.3.1.6). Genes: rpiA (Poly30_55490, A0A518F0X0)
  aldehydo-D-ribose 5-phosphate = D-ribulose 5-phosphate [RHEA:14657]

Sub-pathway: D-glyceraldehyde 3-phosphate and beta-D-fructose 6-phosphate from D-ribose 5-phosphate and D-xylulose 5-phosphate (non-oxidative stage)
Step 2 of 3: transaldolase (EC 2.2.1.2). Genes: talB (Poly30_45040, A0A518EXZ2)
  D-sedoheptulose 7-phosphate + D-glyceraldehyde 3-phosphate = D-erythrose 4-phosphate + beta-D-fructose 6-phosphate [RHEA:17053]

Sub-pathway: D-ribulose 5-phosphate from D-glucose 6-phosphate (oxidative stage)
Step 1 of 3: glucose-6-phosphate dehydrogenase (NADP(+)) (EC 1.1.1.49); glucose-6-phosphate dehydrogenase [NAD(P)(+)] (EC 1.1.1.363). Genes: zwf (Poly30_46730, A0A518EYE8)
  D-glucose 6-phosphate + NADP(+) = 6-phospho-D-glucono-1,5-lactone + NADPH + H(+) [RHEA:15841]
Step 2 of 3: 6-phosphogluconolactonase (EC 3.1.1.31); phosphogluconate dehydrogenase (NADP(+)-dependent, decarboxylating) (EC 1.1.1.44). Genes: gndA (Poly30_46720, A0A518EYE5)
  6-phospho-D-glucono-1,5-lactone + H2O = 6-phospho-D-gluconate + H(+) [RHEA:12556]
  6-phospho-D-gluconate + NADP(+) = D-ribulose 5-phosphate + CO2 + NADPH [RHEA:10116]

Pathway: pentose phosphate pathway (carbohydrate degradation) in Saltatorellus ferox.
